# Homologous recombination - Cupriavidus necator N-1
KEGG pathway cnc03440
Organism: Cupriavidus necator N-1 (Prokaryotes > Bacteria > Betaproteobacteria > Cupriavidus)
Projected from a reference pathway through KEGG orthologs, so not all of it need apply to this organism.
Class: Genetic Information Processing > Replication and repair

Genes:
recJ (CNE_1c11150): single-stranded-DNA-specific exonuclease RecJ [K07462; EC 3.1.-.-]
ssb (CNE_BB2p03730): single-stranded DNA-binding protein Ssb [K03111]
ssb (CNE_1c04170): single-stranded DNA-binding protein Ssb [K03111]
recO (CNE_1c24370): DNA repair protein RecO [K03584]
recR (CNE_1c22980): recombination protein RecR [K06187]
recA (CNE_1c05660): protein RecA [K03553]
polA (CNE_1c26380): DNA polymerase I [K02335; EC 2.7.7.7]
ruvA (CNE_1c05200): holliday junction ATP-dependent DNA helicase RuvA [K03550]
ruvB (CNE_1c05190): holliday junction ATP-dependent DNA helicase ruvB 4 [K03551; EC 5.6.2.4]
ruvC (CNE_1c05220): crossover junction endodeoxyribonuclease RuvC [K01159; EC 3.1.21.10]
recG (CNE_1c30680): ATP-dependent DNA helicase RecG [K03655; EC 5.6.2.4]
dnaE (CNE_1c08480): DNA polymerase III subunit alpha [K02337; EC 2.7.7.7]
dnaN (CNE_1c00020): DNA polymerase III subunit beta [K02338; EC 2.7.7.7]
dnaX (CNE_1c23000): DNA polymerase III subunit tau [K02343; EC 2.7.7.7]
holA (CNE_1c30940): DNA polymerase III subunit delta [K02340; EC 2.7.7.7]
holB (CNE_1c15910): DNA polymerase III subunit delta' [K02341; EC 2.7.7.7]
cho2 (CNE_2c07150): excinuclease Cho [K02342; EC 2.7.7.7]
dnaQ (CNE_1c23760): DNA polymerase III subunit epsilon [K02342; EC 2.7.7.7]
CNE_1c23400: exonuclease domain containing membrane protein [K02342; EC 2.7.7.7]
polC (CNE_BB1p08340): DNA polymerase III PolC [K02342; EC 2.7.7.7]
dnaQ (CNE_BB1p04460): DNA polymerase III subunit epsilon [K02342; EC 2.7.7.7]
holC (CNE_1c29390): DNA polymerase III chi subunit [K02339; EC 2.7.7.7]
priA (CNE_1c35830): primosomal protein N [K04066; EC 5.6.2.4]
CNE_1c21830: primosomal replication protein N [K02686]
